L-phenylalanine biosynthesis in Streptomyces olivoverticillatus

Class: Amino-acid biosynthesis. Proteins placed by automatic annotation (unreviewed entries).

Sub-pathway: phenylpyruvate from prephenate
Step 1 of 1: prephenate dehydratase (EC 4.2.1.51). Genes: FHS39_003171 (A0A7W7PLD2)
  prephenate + H(+) = 3-phenylpyruvate + CO2 + H2O [RHEA:21648]
